Organism: Lolium perenne
Source: MapMan bin assignment (PLAZA 5.0)

Genes assigned to this bin (4):
V3.Lp_chr7_0.1G1030, V3.Lp_chr7_0.1G6734, V3.Lp_chr1_0G10236, V3.Lp_chr4_0G19564

MapMan bin: Cell cycle organisation > cytokinesis > phragmoplast disassembly > NACK-PQR signalling pathway > MAP-kinase (NRK/MPK)
Identifier: 13.4.4.1.4
Parent bin: Cell cycle organisation > cytokinesis > phragmoplast disassembly > NACK-PQR signalling pathway
